DTTP biosynthesis in Haloarcula quadrata

Class: Pyrimidine metabolism. Proteins placed by automatic annotation (unreviewed entries).

Member: thymidylate synthase (FAD) (EC 2.1.1.148). Genes: thyX (BDK61_2137, A0A495R668)
  dUMP + (6R)-5,10-methylene-5,6,7,8-tetrahydrofolate + NADPH + H(+) = dTMP + (6S)-5,6,7,8-tetrahydrofolate + NADP(+) [RHEA:29043]
